Ubiquinone and other terpenoid-quinone biosynthesis - Arsenophonus nasoniae
KEGG pathway ans00130
Organism: Arsenophonus nasoniae (Prokaryotes > Bacteria > Enterobacteria > Arsenophonus)
Projected from a reference pathway through KEGG orthologs, so not all of it need apply to this organism.
Class: Metabolism > Metabolism of cofactors and vitamins

[Menaquinone biosynthesis, chorismate (+ polyprenyl-PP) => menaquinol (module M00116, complete in this genome)]
1. Chorismate <=> Isochorismate (R01717, EC 5.4.4.2). Catalysed by menaquinone-specific isochorismate synthase: menF (ArsFIN_26300).
2. Isochorismate => 2-Succinyl-5-enolpyruvyl-6-hydroxy-3-cyclohexene-1-carboxylate. Isochorismate + 2-Oxoglutarate <=> 2-Succinyl-5-enolpyruvyl-6-hydroxy-3-cyclohexene-1-carboxylate + CO2 (R08165, EC 2.2.1.9). Catalysed by 2-succinyl-5-enolpyruvyl-6-hydroxy-3-cyclohexene-1-carboxylate synthase: menD (ArsFIN_26290).
3. 2-Succinyl-5-enolpyruvyl-6-hydroxy-3-cyclohexene-1-carboxylate => (1R,6R)-6-Hydroxy-2-succinylcyclohexa-2,4-diene-1-carboxylate. 2-Succinyl-5-enolpyruvyl-6-hydroxy-3-cyclohexene-1-carboxylate <=> (1R,6R)-6-Hydroxy-2-succinylcyclohexa-2,4-diene-1-carboxylate + Pyruvate (R08166, EC 4.2.99.20). Catalysed by 2-succinyl-6-hydroxy-2,4-cyclohexadiene-1-carboxylate synthase: menH (ArsFIN_26280).
4. (1R,6R)-6-Hydroxy-2-succinylcyclohexa-2,4-diene-1-carboxylate => 2-Succinylbenzoate. 2-Succinylbenzoate + H2O <=> (1R,6R)-6-Hydroxy-2-succinylcyclohexa-2,4-diene-1-carboxylate (R04031, EC 4.2.1.113). Catalysed by o-succinylbenzoate synthase: menC (ArsFIN_26260).
5. 2-Succinylbenzoate => 2-Succinylbenzoyl-CoA. ATP + 2-Succinylbenzoate + CoA <=> AMP + Diphosphate + 2-Succinylbenzoyl-CoA (R04030, EC 6.2.1.26). Catalysed by o-succinylbenzoate---CoA ligase: menE (ArsFIN_26250).
6. 2-Succinylbenzoyl-CoA <=> 1,4-Dihydroxy-2-naphthoyl-CoA. 2-Succinylbenzoyl-CoA <=> 1,4-Dihydroxy-2-naphthoyl-CoA + H2O (R07263, EC 4.1.3.36). Catalysed by naphthoate synthase: menB (ArsFIN_26270).
7. 1,4-Dihydroxy-2-naphthoyl-CoA => 1,4-Dihydroxy-2-naphthoate. 1,4-Dihydroxy-2-naphthoyl-CoA + H2O <=> 1,4-Dihydroxy-2-naphthoate + CoA (R07262, EC 3.1.2.28). Catalysed by 1,4-dihydroxy-2-naphthoyl-CoA hydrolase: menI (ArsFIN_21950).
8. 1,4-Dihydroxy-2-naphthoate + all-trans-Polyprenyl diphosphate => Demethylmenaquinol. all-trans-Polyprenyl diphosphate + 1,4-Dihydroxy-2-naphthoate <=> Demethylmenaquinol + Diphosphate + CO2 (R10757, EC 2.5.1.74). Catalysed by 1,4-dihydroxy-2-naphthoate polyprenyltransferase: menA (ArsFIN_00700).
9. Demethylmenaquinol => Menaquinol. Demethylmenaquinol + S-Adenosyl-L-methionine <=> Menaquinol + S-Adenosyl-L-homocysteine (R09736, EC 2.1.1.163). Catalysed by demethylmenaquinone methyltransferase / 2-methoxy-6-polyprenyl-1,4-benzoquinol methylase: ubiE (ArsFIN_37780).

[Ubiquinone biosynthesis, prokaryotes, chorismate (+ polyprenyl-PP) => ubiquinol (module M00117, complete in this genome)]
1. Chorismate <=> 4-Hydroxybenzoate. 4-Hydroxybenzoate + Pyruvate <=> Chorismate (R01302, EC 4.1.3.40). Catalysed by chorismate lyase: ubiC (ArsFIN_40540).
2. 4-Hydroxybenzoate + all-trans-Polyprenyl diphosphate => 4-Hydroxy-3-polyprenylbenzoate. all-trans-Polyprenyl diphosphate + 4-Hydroxybenzoate <=> 4-Hydroxy-3-polyprenylbenzoate + Diphosphate (R05000, EC 2.5.1.39). Catalysed by 4-hydroxybenzoate polyprenyltransferase: ubiA (ArsFIN_40530).
3. 4-Hydroxy-3-polyprenylbenzoate => 2-Polyprenylphenol. 2-Polyprenylphenol + CO2 <=> 4-Hydroxy-3-polyprenylbenzoate (R04985, EC 4.1.1.98). Catalysed by 4-hydroxy-3-polyprenylbenzoate decarboxylase: ubiD (ArsFIN_37700); flavin prenyltransferase: ubiX (ArsFIN_26670).
4. 2-Polyprenylphenol => 2-Polyprenyl-6-hydroxyphenol. 2-Polyprenylphenol + NADPH + H+ + Oxygen <=> 2-Polyprenyl-6-hydroxyphenol + NADP+ + H2O (R08768, EC 1.14.13.240). Catalysed by 2-polyprenylphenol 6-hydroxylase: ubiI (ArsFIN_31710).
5. 2-Polyprenyl-6-hydroxyphenol => 2-Polyprenyl-6-methoxyphenol. 2-Polyprenyl-6-hydroxyphenol + S-Adenosyl-L-methionine <=> 2-Polyprenyl-6-methoxyphenol + S-Adenosyl-L-homocysteine (R08769, EC 2.1.1.222). Catalysed by 2-polyprenyl-6-hydroxyphenyl methylase / 3-demethylubiquinone-9 3-methyltransferase: ubiG (ArsFIN_26170).
6. 2-Polyprenyl-6-methoxyphenol => 2-Methoxy-6-all-trans-polyprenyl-1,4-benzoquinol. 2-Polyprenyl-6-methoxyphenol + Oxygen <=> 2-Methoxy-6-all-trans-polyprenyl-1,4-benzoquinol + H2O (R12658, EC 1.14.13.-). Catalysed by 2-octaprenyl-6-methoxyphenol hydroxylase: ubiH (ArsFIN_31720).
7. 2-Methoxy-6-all-trans-polyprenyl-1,4-benzoquinol => 5-Methoxy-2-methyl-3-(all-trans-polyprenyl)benzene-1,4-diol. S-Adenosyl-L-methionine + 2-Methoxy-6-all-trans-polyprenyl-1,4-benzoquinol <=> S-Adenosyl-L-homocysteine + 5-Methoxy-2-methyl-3-(all-trans-polyprenyl)benzene-1,4-diol (R09737, EC 2.1.1.201). Catalysed by demethylmenaquinone methyltransferase / 2-methoxy-6-polyprenyl-1,4-benzoquinol methylase: ubiE.
8. 5-Methoxy-2-methyl-3-(all-trans-polyprenyl)benzene-1,4-diol => 3-Demethylubiquinol. 5-Methoxy-2-methyl-3-(all-trans-polyprenyl)benzene-1,4-diol + Reduced acceptor + Oxygen <=> 3-Demethylubiquinol + Acceptor + H2O (R12067, EC 1.14.99.60). Catalysed by 3-demethoxyubiquinol 3-hydroxylase: ubiF (ArsFIN_10480).
9. 3-Demethylubiquinol => Ubiquinol. S-Adenosyl-L-methionine + 3-Demethylubiquinol <=> S-Adenosyl-L-homocysteine + Ubiquinol (R12657, EC 2.1.1.64). Catalysed by 2-polyprenyl-6-hydroxyphenyl methylase / 3-demethylubiquinone-9 3-methyltransferase: ubiG.

[Ubiquinone biosynthesis, O2-independent, prokaryotes, chorismate (+ polyprenyl-PP) => ubiquinol (module M00989, complete in this genome)]
1. Chorismate <=> 4-Hydroxybenzoate. Reaction R01302 (ubiC), as in step 1 of module M00117.
2. 4-Hydroxybenzoate + all-trans-Polyprenyl diphosphate => 4-Hydroxy-3-polyprenylbenzoate. Reaction R05000 (ubiA), as in step 2 of module M00117.
3. 4-Hydroxy-3-polyprenylbenzoate => 2-Polyprenylphenol. Reaction R04985 (ubiD, ubiX), as in step 3 of module M00117.
4. 2-Polyprenylphenol => 2-Polyprenyl-6-hydroxyphenol. 2-Polyprenylphenol + Prephenate + Acceptor <=> 2-Polyprenyl-6-hydroxyphenol + Phenylpyruvate + CO2 + Reduced acceptor (R13439, EC 1.97.1.15). Catalysed by 2-(all-trans-polyprenyl)phenol 6-hydroxylase (prephenate) UbiU: yhbU (ArsFIN_03440); 2-(all-trans-polyprenyl)phenol 6-hydroxylase (prephenate) UbiV: ArsFIN_03450.
5. 2-Polyprenyl-6-hydroxyphenol => 2-Polyprenyl-6-methoxyphenol. Reaction R08769 (ubiG), as in step 5 of module M00117.
6. 2-Polyprenyl-6-methoxyphenol => 2-Methoxy-6-all-trans-polyprenyl-1,4-benzoquinol. 2-Polyprenyl-6-methoxyphenol + Prephenate + Acceptor <=> 2-Methoxy-6-all-trans-polyprenyl-1,4-benzoquinol + Phenylpyruvate + CO2 + Reduced acceptor (R13440, EC 1.97.1.15). Catalysed by 2-(all-trans-polyprenyl)phenol 6-hydroxylase (prephenate) UbiU: yhbU; 2-(all-trans-polyprenyl)phenol 6-hydroxylase (prephenate) UbiV: ArsFIN_03450.
7. 2-Methoxy-6-all-trans-polyprenyl-1,4-benzoquinol => 5-Methoxy-2-methyl-3-(all-trans-polyprenyl)benzene-1,4-diol. Reaction R09737 (ubiE), as in step 7 of module M00117.
8. 5-Methoxy-2-methyl-3-(all-trans-polyprenyl)benzene-1,4-diol => 3-Demethylubiquinol. 5-Methoxy-2-methyl-3-(all-trans-polyprenyl)benzene-1,4-diol + Prephenate + Acceptor <=> 3-Demethylubiquinol + Phenylpyruvate + CO2 + Reduced acceptor (R13441, EC 1.97.1.15). Catalysed by 2-(all-trans-polyprenyl)phenol 6-hydroxylase (prephenate) UbiU: yhbU; 2-(all-trans-polyprenyl)phenol 6-hydroxylase (prephenate) UbiV: ArsFIN_03450.
9. 3-Demethylubiquinol => Ubiquinol. Reaction R12657 (ubiG), as in step 9 of module M00117.

[Further reactions]
* Phylloquinone => Phylloquinol. Phylloquinone + NADH + H+ <=> Phylloquinol + NAD+ (R03816, EC 1.6.5.2). Catalysed by NAD(P)H dehydrogenase (quinone): pnpB (ArsFIN_42920).
* Links 2-Polyprenyl-3-methyl-6-methoxy-1,4-benzoquinone and 2-Polyprenyl-3-methyl-5-hydroxy-6-methoxy-1,4-benzoquinone. 2-Polyprenyl-3-methyl-6-methoxy-1,4-benzoquinone + Reduced acceptor + Oxygen <=> 2-Polyprenyl-3-methyl-5-hydroxy-6-methoxy-1,4-benzoquinone + Acceptor + H2O (R08775, EC 1.14.13.-). Catalysed by 3-demethoxyubiquinol 3-hydroxylase: ubiF.
* Menaquinone => Menaquinol. Menaquinone + H+ + NADH <=> Menaquinol + NAD+ (R02964, EC 1.6.5.2). Catalysed by NAD(P)H dehydrogenase (quinone): pnpB.
* 2-Polyprenyl-6-methoxyphenol + Oxygen <=> 2-Polyprenyl-6-methoxy-1,4-benzoquinone + H2O (R08773, EC 1.14.13.-). Catalysed by 2-octaprenyl-6-methoxyphenol hydroxylase: ubiH.
* 2-Polyprenyl-6-methoxy-1,4-benzoquinone + S-Adenosyl-L-methionine <=> 2-Polyprenyl-3-methyl-6-methoxy-1,4-benzoquinone + S-Adenosyl-L-homocysteine (R08774). Catalysed by demethylmenaquinone methyltransferase / 2-methoxy-6-polyprenyl-1,4-benzoquinol methylase: ubiE.

[Other genes on the map]
* ArsFIN_03430: SCP-2 sterol transfer family protein [K24843]

[Modules complete in this genome]
* Menaquinone biosynthesis, chorismate (+ polyprenyl-PP) => menaquinol (M00116)
* Ubiquinone biosynthesis, prokaryotes, chorismate (+ polyprenyl-PP) => ubiquinol (M00117)
* Ubiquinone biosynthesis, O2-independent, prokaryotes, chorismate (+ polyprenyl-PP) => ubiquinol (M00989)
